MapMan bin: Nutrient uptake > metal homeostasis > copper > regulation > copper homeostasis regulator (SPL7)
Species: Lonicera japonica
Database: MapMan bin assignment (PLAZA 5.0)
Identifier: 25.4.3.1.1
Parent bin: Nutrient uptake > metal homeostasis > copper > regulation

Genes assigned to this bin (2):
- Lj3C807G14
- Lj6A666G52
